Pathway: Fructose and mannose metabolism - Scomber japonicus (chub mackerel)
KEGG pathway sjo00051
Organism: Scomber japonicus (chub mackerel) (Eukaryotes > Animals > Fishes > other Teleostei)
Derived from the reference map by orthology, which does not show that the pathway is active here.
Class: Metabolism > Carbohydrate metabolism

GDP-Man biosynthesis, Man => GDP-Man (module M01015, complete in this genome)
Step 1: D-Mannose => D-Mannose 6-phosphate. ATP + D-Mannose <=> ADP + D-Mannose 6-phosphate (R01326, EC 2.7.1.1). Catalysed by hexokinase: hk1 (128363342), 128363349, hk2 (128364326), 128375345.
Step 2: D-Mannose 6-phosphate <=> D-Mannose 1-phosphate (R01818, EC 5.4.2.8). Catalysed by phosphomannomutase: pmm2 (128372759), pmm1 (128379071).
Step 3: D-Mannose 1-phosphate => GDP-mannose. GTP + D-Mannose 1-phosphate <=> Diphosphate + GDP-mannose (R00885, EC 2.7.7.13). Catalysed by mannose-1-phosphate guanylyltransferase: gmppb (128355896), gmppaa (128368142).

GDP-L-Fuc biosynthesis, GDP-Man => GDP-L-Fuc (module M01016, complete in this genome)
Step 1: GDP-mannose => GDP-4-dehydro-6-deoxy-D-mannose. GDP-mannose <=> GDP-4-dehydro-6-deoxy-D-mannose + H2O (R00888, EC 4.2.1.47). Catalysed by GDPmannose 4,6-dehydratase: gmds (128362306).
Step 2: GDP-4-dehydro-6-deoxy-D-mannose => GDP-L-fucose. GDP-L-fucose + NADP+ <=> GDP-4-dehydro-6-deoxy-D-mannose + NADPH + H+ (R05692, EC 1.1.1.271). Catalysed by GDP-L-fucose synthase: 128361407.

Further reactions
  D-Fructose 6-phosphate <=> D-Mannose 6-phosphate. D-Mannose 6-phosphate <=> D-Fructose 6-phosphate (R00772, EC 5.3.1.8). Catalysed by mannose-6-phosphate isomerase: mpi (128358707).
  D-Fructose => D-Fructose 6-phosphate. ATP + D-Fructose <=> ADP + D-Fructose 6-phosphate (R00760, EC 2.7.1.1). Catalysed by hexokinase: hk1, 128363349, hk2, 128375345.
  D-Fructose 6-phosphate => D-Fructose 1,6-bisphosphate. ATP + D-Fructose 6-phosphate <=> ADP + D-Fructose 1,6-bisphosphate (R00756, EC 2.7.1.11). Catalysed by 6-phosphofructokinase 1: pfkmb (128355455), pfkma (128357247), pfkla (128368393), 128369482, pfkpa (128382242).
  D-Fructose 1,6-bisphosphate => D-Fructose 6-phosphate. D-Fructose 1,6-bisphosphate + H2O <=> D-Fructose 6-phosphate + Orthophosphate (R00762, EC 3.1.3.11). Catalysed by fructose-1,6-bisphosphatase I: fbp1a (128364462), fbp2 (128365382), fbp1b (128380308).
  D-Fructose 1,6-bisphosphate <=> D-Glyceraldehyde 3-phosphate. D-Fructose 1,6-bisphosphate <=> Glycerone phosphate + D-Glyceraldehyde 3-phosphate (R01068, EC 4.1.2.13). Catalysed by fructose-bisphosphate aldolase, class I: aldoca (128360195), aldob (128362596), aldocb (128371426), 128379604, aldoab (128381897).
  D-Glyceraldehyde 3-phosphate <=> Glycerone phosphate (R01015, EC 5.3.1.1). Catalysed by triosephosphate isomerase (TIM): tpi1b (128365867), tpi1a (128374701).
  beta-D-Fructose 2,6-bisphosphate => D-Fructose 6-phosphate. beta-D-Fructose 2,6-bisphosphate + H2O <=> D-Fructose 6-phosphate + Orthophosphate (R00763, EC 3.1.3.46). Catalysed by 6-phosphofructo-2-kinase / fructose-2,6-biphosphatase 3: pfkfb3 (128353233); fructose-2,6-bisphosphatase: tigara (128359099), tigarb (128385317); 6-phosphofructo-2-kinase / fructose-2,6-biphosphatase 1: 128357000, si:dkey-96f10.1 (128358018); 6-phosphofructo-2-kinase / fructose-2,6-biphosphatase 2: pfkfb2b (128355331), 128356892; 6-phosphofructo-2-kinase / fructose-2,6-biphosphatase 4: pfkfb4a (128355035), pfkfb4b (128355512).
  D-Fructose => D-Fructose 1-phosphate. ATP + D-Fructose <=> ADP + D-Fructose 1-phosphate (R00866, EC 2.7.1.3). Catalysed by ketohexokinase: khk (128356902).
  D-Fructose 1-phosphate <=> Glycerone phosphate + D-Glyceraldehyde (R02568, EC 4.1.2.13). Catalysed by fructose-bisphosphate aldolase, class I: aldoca, aldob, aldocb, 128379604, aldoab.
  D-Glyceraldehyde => D-Glyceraldehyde 3-phosphate. ATP + D-Glyceraldehyde <=> ADP + D-Glyceraldehyde 3-phosphate (R01059, EC 2.7.1.28). Catalysed by triose/dihydroxyacetone kinase / FAD-AMP lyase (cyclizing): tkfc (128384237).
  beta-D-Fructose 2,6-bisphosphate => beta-D-Fructose 6-phosphate. beta-D-Fructose 2,6-bisphosphate + H2O <=> beta-D-Fructose 6-phosphate + Orthophosphate (R02731, EC 3.1.3.46). Catalysed by 6-phosphofructo-2-kinase / fructose-2,6-biphosphatase 3: pfkfb3; fructose-2,6-bisphosphatase: tigara, tigarb.
  D-Sorbitol <=> D-Fructose. D-Sorbitol + NAD+ <=> D-Fructose + NADH + H+ (R00875, EC 1.1.1.14). Catalysed by L-iditol 2-dehydrogenase: sord (128363254).
  D-Sorbitol <=> alpha-D-Glucose. D-Sorbitol + NADP+ <=> alpha-D-Glucose + NADPH + H+ (R01787, EC 1.1.1.21). Catalysed by aldehyde reductase: akr1b1.2 (128353222).
  alpha-D-Glucose <=> D-Fructose (R00878, EC 5.3.1.5). Catalysed by xylose isomerase: 128366261.
  L-Fucose => L-Fucose 1-phosphate. ATP + L-Fucose <=> ADP + L-Fucose 1-phosphate (R03161, EC 2.7.1.52). Catalysed by fucokinase: 128358617.
  L-Fucose 1-phosphate <=> GDP-L-fucose. GTP + L-Fucose 1-phosphate <=> Diphosphate + GDP-L-fucose (R01951, EC 2.7.7.30). Catalysed by fucose-1-phosphate guanylyltransferase: fpgt (128362163).
  L-Fucose => L-Fucono-1,5-lactone. L-Fucose + NAD+ <=> L-Fucono-1,5-lactone + NADH + H+ (R08926, EC 1.1.1.122). Catalysed by D-threo-aldose 1-dehydrogenase: hsd17b14 (128378960).
  L-Fuconate => 2-Dehydro-3-deoxy-L-fuconate. L-Fuconate <=> 2-Dehydro-3-deoxy-L-fuconate + H2O (R03688, EC 4.2.1.68). Catalysed by L-fuconate dehydratase: enosf1 (128382125).
  alpha-L-Fucopyranose <=> beta-L-Fucopyranose (R10764, EC 5.1.3.29). Catalysed by L-fucose mutarotase: fuom (128373013).

Modules complete in this genome
  GDP-L-Fuc biosynthesis, GDP-Man => GDP-L-Fuc (M01016)
  GDP-Man biosynthesis, Man => GDP-Man (M01015)
  GDP-Man biosynthesis, Fru-6P => GDP-Man (M01000)
